# Biosynthesis of various siderophores - Azospirillum humicireducens
KEGG pathway ahu00975
Organism: Azospirillum humicireducens (Prokaryotes > Bacteria > Alphaproteobacteria > Azospirillum)
Projected from a reference pathway through KEGG orthologs, so not all of it need apply to this organism.
Class: Metabolism > Biosynthesis of other secondary metabolites

Petrobactin biosynthesis, spermidine => petrobactin (module M01060, partly present):
1. 3-Dehydroshikimate => 3,4-Dihydroxybenzoate. 3-Dehydroshikimate <=> 3,4-Dihydroxybenzoate + H2O (R01627, EC 4.2.1.118). Catalysed by 3-dehydroshikimate dehydratase: A6A40_15765.
2. 3,4-Dihydroxybenzoate => (3,4-Dihydroxybenzoyl)adenylate. ATP + 3,4-Dihydroxybenzoate <=> Diphosphate + (3,4-Dihydroxybenzoyl)adenylate (R12576, EC 6.2.1.62). Catalysed by 3,4-dihydroxybenzoate---[aryl-carrier protein] ligase: A6A40_15755.
3. (3,4-Dihydroxybenzoyl)adenylate => 3,4-Dihydroxybenzoyl-[aryl-carrier protein]. (3,4-Dihydroxybenzoyl)adenylate + Aryl-carrier protein <=> AMP + 3,4-Dihydroxybenzoyl-[aryl-carrier protein] (R12577, EC 6.2.1.62). Catalysed by 3,4-dihydroxybenzoate---[aryl-carrier protein] ligase: A6A40_15755.
4. New starting compound: Spermidine + Citrate => N-Citryl-spermidine. Spermidine + Citrate + ATP <=> N-Citryl-spermidine + AMP + Diphosphate (R12596, EC 6.3.2.-). Catalysed by spermidine-citrate ligase: A6A40_15745.
5. N-Citryl-spermidine => N8,N'8-Citryl-bis(spermidine). N-Citryl-spermidine + Spermidine + ATP <=> N8,N'8-Citryl-bis(spermidine) + AMP + Diphosphate (R12598, EC 6.3.2.-). Catalysed by 3,4-dihydroxybenzoyl-citryl-spermidine/N-citryl-spermidine--spermidine ligase: A6A40_15750.
6. N8,N'8-Citryl-bis(spermidine) => N1-(3,4-Dihydroxybenzoyl)-N8,N'8-citryl-bis(spermidine). N8,N'8-Citryl-bis(spermidine) + 3,4-Dihydroxybenzoyl-[aryl-carrier protein] <=> N1-(3,4-Dihydroxybenzoyl)-N8,N'8-citryl-bis(spermidine) + Aryl-carrier protein (R12600). Catalysed by petrobactin synthase: A6A40_15760.
7. From the product of step 4: N-Citryl-spermidine + 3,4-Dihydroxybenzoyl-[aryl-carrier protein] => N1-(3,4-Dihydroxybenzoyl)-N8-citryl spermidine. N-Citryl-spermidine + 3,4-Dihydroxybenzoyl-[aryl-carrier protein] <=> N1-(3,4-Dihydroxybenzoyl)-N8-citryl spermidine + Aryl-carrier protein (R12597). Catalysed by petrobactin synthase: A6A40_15760.
8. N1-(3,4-Dihydroxybenzoyl)-N8-citryl spermidine => N1-(3,4-Dihydroxybenzoyl)-N8,N'8-citryl-bis(spermidine). N1-(3,4-Dihydroxybenzoyl)-N8-citryl spermidine + Spermidine + ATP <=> N1-(3,4-Dihydroxybenzoyl)-N8,N'8-citryl-bis(spermidine) + AMP + Diphosphate (R12599, EC 6.3.2.-). Catalysed by 3,4-dihydroxybenzoyl-citryl-spermidine/N-citryl-spermidine--spermidine ligase: A6A40_15750.
9. N1-(3,4-Dihydroxybenzoyl)-N8,N'8-citryl-bis(spermidine) => Petrobactin. N1-(3,4-Dihydroxybenzoyl)-N8,N'8-citryl-bis(spermidine) + 3,4-Dihydroxybenzoyl-[aryl-carrier protein] <=> Petrobactin + Aryl-carrier protein (R12601). Catalysed by petrobactin synthase: A6A40_15760.
